Folate biosynthesis in unclassified Prevotella (metagenomic species pangenome msp_0980)
Subsystem of Gut microbiome atlas model msp_0980, a genome-scale metabolic model of unclassified Prevotella (metagenomic species pangenome msp_0980). It holds 14 reactions.
The model file names no subsystems; reactions are grouped by the subsystem or pathway that their identifiers have in BiGG, VMH, KEGG or MetaCyc, so a group may be only a fragment of its pathway.

- H2O + GTP => Formamidopyrimidine nucleoside triphosphate in the cytosol. GTP 7,8-8,9-dihydrolase (EC 3.5.4.16), no gene assigned.
- H2O + Formamidopyrimidine nucleoside triphosphate <=> Formate + H+ + 2,5-Diaminopyrimidine nucleoside triphosphate in the cytosol. Formamidopyrimidine nucleoside triphosphate 7,8-8,9-dihydrolase (EC 3.5.4.16), no gene assigned.
- 2,5-Diaminopyrimidine nucleoside triphosphate <=> 2,5-Diamino-6-(5'-triphosphoryl-3',4'-trihydroxy-2'-oxopentyl)- amino-4-oxopyrimidine in the cytosol. GTP 7,8-8,9-dihydrolase (EC 3.5.4.16, 6.-.-.-), no gene assigned.
- 2,5-Diamino-6-(5'-triphosphoryl-3',4'-trihydroxy-2'-oxopentyl)- amino-4-oxopyrimidine => H2O + 7,8-Dihydroneopterin 3'-triphosphate in the cytosol. 2-Amino-4-hydroxy-6-(erythro-1,2,3-trihydroxypropyl) (EC 3.5.4.16), no gene assigned.
- 7,8-Dihydroneopterin 3'-triphosphate <=> H+ + Triphosphate + 6-Pyruvoyltetrahydropterin in the cytosol. 2-Amino-4-hydroxy-6-(erythro-1,2,3-trihydroxypropyl) (EC 4.2.3.12), no gene assigned.
- 3 H2O + 7,8-Dihydroneopterin 3'-triphosphate => 3 Phosphate + 3 H+ + Dihydroneopterin in the cytosol. 2-Amino-4-hydroxy-6-(erythro-1,2,3-trihydroxypropyl) (EC 3.1.3.1), no gene assigned.
- Dihydroneopterin <=> Glycolaldehyde + 6-hydroxymethyl dihydropterin in the cytosol. 2-Amino-4-hydroxy-6-(D-erythro-1,2,3-trihydroxypropyl)-7,8- (EC 4.1.2.25), no gene assigned.
- ABEE + 6-hydroxymethyl dihydropterin => H2O + Dihydropteroate in the cytosol. 2-Amino-4-hydroxy-6-hydroxymethyl-7,8-dihydropteridine:4- (EC 2.5.1.15), no gene assigned.
- ATP + L-Glutamate + Dihydropteroate => ADP + Phosphate + H+ + Dihydrofolate in the cytosol. 7,8-dihydropteroate:L-glutamate ligase (ADP-forming) (EC 6.3.2.12, 6.3.2.17), no gene assigned.
- ATP + 6-hydroxymethyl dihydropterin => AMP + 2-Amino-4-hydroxy-6-hydroxymethyl-7-8-dihydropteridinediphosphate in the cytosol. ATP:2-amino-4-hydroxy-6-hydroxymethyl-7,8-dihydropteridine (EC 2.7.6.3), no gene assigned.
- ABEE + 2-Amino-4-hydroxy-6-hydroxymethyl-7-8-dihydropteridinediphosphate => PPi + Dihydropteroate in the cytosol. 2-Amino-4-hydroxy-6-hydroxymethyl-7,8-dihydropteridine- (EC 2.5.1.15), no gene assigned.
- L-Glutamine + Chorismate => L-Glutamate + ADC in the cytosol. chorismate:L-glutamine aminotransferase (EC 2.6.1.85), no gene assigned.
- ATP + L-Glutamate + Tetrahydrofolate => ADP + Phosphate + H+ + THF-L-glutamate in the cytosol. Tetrahydrofolate:L-glutamate gamma-ligase (ADP-forming) (EC 6.3.2.17), no gene assigned.
- ADC => Pyruvate + H+ + ABEE in the cytosol. 4-amino-4-deoxychorismate pyruvate-lyase (EC 4.1.3.38), no gene assigned.